Organism: Trochodendron aralioides
Source: MapMan bin assignment (PLAZA 5.0)

Ribose-phosphate diphosphokinase (3):
TAR622G0635, TAR627G0714, TAR629G0204

ATP phosphoribosyl transferase (2):
TAR381G0039, TAR624G0307

Bifunctional phosphoribosyl-ATP diphosphatase and phosphoribosyl-AMP cyclohydrolase (2):
TAR374G1058, TAR622G0010

Phosphoribosyl-formimino-AICAR-phosphate isomerase (2):
TAR369G0358 TAR623G0834

Imidazoleglycerol-phosphate synthase (1):
TAR362G0117

Imidazoleglycerol-phosphate dehydratase (2):
TAR365G0475 TAR636G0642

Histidinol-phosphate aminotransferase (1):
TAR381G1101

Histidinol-phosphate phosphatase (2):
TAR628G0727, TAR628G0683

Histidinol dehydrogenase (1):
TAR369G0339

MapMan bin: Amino acid metabolism > biosynthesis > glutamate family > histidine
Identifier: 4.1.1.2
Parent bin: Amino acid metabolism > biosynthesis > glutamate family
Child terms with annotated genes: Amino acid metabolism > biosynthesis > glutamate family > histidine > ribose-phosphate diphosphokinase (3); Amino acid metabolism > biosynthesis > glutamate family > histidine > ATP phosphoribosyl transferase (2); Amino acid metabolism > biosynthesis > glutamate family > histidine > bifunctional phosphoribosyl-ATP diphosphatase and phosphoribosyl-AMP cyclohydrolase (2); Amino acid metabolism > biosynthesis > glutamate family > histidine > phosphoribosyl-formimino-AICAR-phosphate isomerase (2); Amino acid metabolism > biosynthesis > glutamate family > histidine > imidazoleglycerol-phosphate synthase (1); Amino acid metabolism > biosynthesis > glutamate family > histidine > imidazoleglycerol-phosphate dehydratase (2); Amino acid metabolism > biosynthesis > glutamate family > histidine > histidinol-phosphate aminotransferase (1); Amino acid metabolism > biosynthesis > glutamate family > histidine > histidinol-phosphate phosphatase (2); Amino acid metabolism > biosynthesis > glutamate family > histidine > histidinol dehydrogenase (1)
